FCERI mediated Ca+2 mobilization

Organism: Caenorhabditis elegans
Source: Reactome R-CEL-2871809

Inferred computationally, by protein orthology, from the curated human pathway; names of forms and residue numbers follow that pathway's proteins.

Part of: Fc epsilon receptor (FCERI) signaling

Evidence (PubMed): 10807788, 1309940, 20696166, 17336609

Steps (the source gives no order):

Step 1: Translocation of CaN:CaM:NFAT to nucleus
Reaction: NFAT:CaN:CaM [cytosol] => NFAT:CaN:CaM [nucleoplasm]
Where:
  NFAT:CaN:CaM = complex of Ghost homologue of Dephosphorylated NFAT, Calcineurin:Calmodulin (CaN:CaM)
  Calcineurin:Calmodulin (CaN:CaM) = complex of PPP3CA,B:Calmodulin, Calcineurin alpha regulatory subunit:Calcium
  PPP3CA,B:Calmodulin = complex of PPP3CA,B:Fe3+:Zn2+, CALM1:4xCa2+
  PPP3CA,B:Fe3+:Zn2+ = complex of Zn2+, Fe3+, PPP3CA,B
  PPP3CA,B = any of PPP3CB (tax-6), PPP3CA (tax-6)
  CALM1:4xCa2+ = complex of Homologues of CALM1, 4 Ca2+
  Homologues of CALM1 = any of cal-4, cal-2, pat-10, CALM1 (T09B4.4), CALM1 (cal-1), CALM1 (tnc-2), CALM1 (B0563.7), cal-3
  Calcineurin alpha regulatory subunit:Calcium = complex of PPP3R1 (cnb-1), 4 Ca2+
Evidence (PubMed): 11030334

Step 2: Activation of Calcineurin
Reaction: 4 Ca2+ + Calcineurin (CaN) + CALM1:4xCa2+ => Calcineurin:Calmodulin (CaN:CaM)
Takes place in: cytosol
Where:
  Calcineurin (CaN) = complex of PPP3CA,B:Fe3+:Zn2+, PPP3R1 (cnb-1)
Evidence (PubMed): 11015619, 22100452, 18296442, 11123943

Genes (10): B0563.7, T09B4.4, cal-1, cal-2, cal-3, cal-4, cnb-1, pat-10, tax-6, tnc-2